Protoporphyrin-IX biosynthesis in Hyphomonas pacifica

Class: Porphyrin-containing compound metabolism. Proteins placed by automatic annotation (unreviewed entries).

Sub-pathway: 5-aminolevulinate from glycine
Step 1 of 1: 5-aminolevulinate synthase (EC 2.3.1.37). Genes: HY3_05115 (A0A062TSA7)
  succinyl-CoA + glycine + H(+) = 5-aminolevulinate + CO2 + CoA [RHEA:12921]

Sub-pathway: coproporphyrinogen-III from 5-aminolevulinate
Step 1 of 4: porphobilinogen synthase (EC 4.2.1.24). Genes: HY3_13180 (A0A8B2PNZ6)
  2 5-aminolevulinate = porphobilinogen + 2 H2O + H(+) [RHEA:24064]
Step 2 of 4: hydroxymethylbilane synthase (EC 2.5.1.61). Genes: HY3_08020 (A0A8B2PNF0)
  4 porphobilinogen + H2O = hydroxymethylbilane + 4 NH4(+) [RHEA:13185]
Step 4 of 4: uroporphyrinogen decarboxylase (EC 4.1.1.37). Genes: hemE (HY3_12470, A0A062U3C7)
  uroporphyrinogen III + 4 H(+) = coproporphyrinogen III + 4 CO2 [RHEA:19865]

Sub-pathway: protoporphyrinogen-IX from coproporphyrinogen-III (AdoMet route)
Step 1 of 1: coproporphyrinogen dehydrogenase (EC 1.3.98.3). Genes: HY3_09565 (A0A062U6K1)
  coproporphyrinogen III + 2 S-adenosyl-L-methionine = protoporphyrinogen IX + 2 5'-deoxyadenosine + 2 L-methionine + 2 CO2 [RHEA:15425]

Sub-pathway: protoporphyrin-IX from protoporphyrinogen-IX
Step 1 of 1. Genes: HY3_12480 (A0A062TT43)
  protoporphyrinogen IX + 3 A = protoporphyrin IX + 3 AH2 [RHEA:62000]
